A KEGG organism pathway
Organism: Dietzia psychralcaliphila (Prokaryotes > Bacteria > Actinomycetota > Dietzia)
Derived from the reference map by orthology, which does not show that the pathway is active here.

[Reaction sequence 1]
(1) Cob(II)yrinate a,c diamide => Adenosyl cobyrinate a,c diamide. 2 ATP + 2 Cob(II)yrinate a,c diamide + [Reduced NADPH---hemoprotein reductase] <=> 2 Triphosphate + 2 Adenosyl cobyrinate a,c diamide + [Oxidized NADPH---hemoprotein reductase] (R12184, EC 2.5.1.17). Catalysed by cob(I)alamin adenosyltransferase: A6048_03800; cob(I)alamin adenosyltransferase: A6048_00855.
(2) Adenosyl cobyrinate a,c diamide => Adenosyl cobyrinate hexaamide. Adenosyl cobyrinate a,c diamide + 4 L-Glutamine + 4 ATP + 4 H2O <=> Adenosyl cobyrinate hexaamide + 4 L-Glutamate + 4 Orthophosphate + 4 ADP (R05225, EC 6.3.5.10). Catalysed by adenosylcobyric acid synthase: A6048_00840.
(3) Adenosyl cobyrinate hexaamide => Adenosyl cobinamide. ATP + Adenosyl cobyrinate hexaamide + (R)-1-Aminopropan-2-ol <=> ADP + Orthophosphate + Adenosyl cobinamide (R07302, EC 6.3.1.10). Catalysed by adenosylcobinamide-phosphate synthase: A6048_05990.
(4) Adenosyl cobinamide => Adenosyl cobinamide phosphate. Adenosyl cobinamide + ATP <=> Adenosyl cobinamide phosphate + ADP (R05221, EC 2.7.1.156). Catalysed by adenosylcobinamide kinase / adenosylcobinamide-phosphate guanylyltransferase: A6048_16960. Alternatively: Adenosyl cobinamide + GTP <=> Adenosyl cobinamide phosphate + GDP (R06558, EC 2.7.1.156). Catalysed by adenosylcobinamide kinase / adenosylcobinamide-phosphate guanylyltransferase: A6048_16960.
Alternative to steps 3-4: Adenosyl cobyrinate hexaamide => Adenosyl cobinamide phosphate. Adenosyl cobyrinate hexaamide + D-1-Aminopropan-2-ol O-phosphate + ATP <=> Adenosyl cobinamide phosphate + ADP + Orthophosphate (R06529, EC 6.3.1.10). Catalysed by adenosylcobinamide-phosphate synthase: A6048_05990.
(5) Adenosyl cobinamide phosphate => Adenosine-GDP-cobinamide. Adenosyl cobinamide phosphate + GTP <=> Adenosine-GDP-cobinamide + Diphosphate (R05222, EC 2.7.7.62). Catalysed by adenosylcobinamide kinase / adenosylcobinamide-phosphate guanylyltransferase: A6048_16960.
(6) New starting compound: Dimethylbenzimidazole => N1-(5-Phospho-alpha-D-ribosyl)-5,6-dimethylbenzimidazole. Nicotinate D-ribonucleotide + Dimethylbenzimidazole <=> Nicotinate + N1-(5-Phospho-alpha-D-ribosyl)-5,6-dimethylbenzimidazole + H+ (R04148, EC 2.4.2.21). Catalysed by nicotinate-nucleotide--dimethylbenzimidazole phosphoribosyltransferase: A6048_06150.
(7) N1-(5-Phospho-alpha-D-ribosyl)-5,6-dimethylbenzimidazole => alpha-Ribazole. N1-(5-Phospho-alpha-D-ribosyl)-5,6-dimethylbenzimidazole + H2O <=> alpha-Ribazole + Orthophosphate (R04594, EC 3.1.3.73). Catalysed by ribonuclease H / adenosylcobalamin/alpha-ribazole phosphatase: A6048_06025.
(8) Adenosine-GDP-cobinamide + alpha-Ribazole => Cobamide coenzyme. Cobamide coenzyme + GMP <=> Adenosine-GDP-cobinamide + alpha-Ribazole (R05223, EC 2.7.8.26). Catalysed by adenosylcobinamide-GDP ribazoletransferase: A6048_06145.

[Reaction sequence 2]
(1) L-Glutamyl-tRNA(Glu) => (S)-4-Amino-5-oxopentanoate. L-Glutamyl-tRNA(Glu) + NADPH + H+ <=> (S)-4-Amino-5-oxopentanoate + tRNA(Glu) + NADP+ (R04109, EC 1.2.1.70). Catalysed by glutamyl-tRNA reductase: A6048_14250.
(2) (S)-4-Amino-5-oxopentanoate => 5-Aminolevulinate. 5-Aminolevulinate <=> (S)-4-Amino-5-oxopentanoate (R02272, EC 5.4.3.8). Catalysed by glutamate-1-semialdehyde 2,1-aminomutase: A6048_14210.
(3) 5-Aminolevulinate => Porphobilinogen. 2 5-Aminolevulinate <=> Porphobilinogen + 2 H2O (R00036, EC 4.2.1.24). Catalysed by porphobilinogen synthase: A6048_14235.
(4) Porphobilinogen => Hydroxymethylbilane. 4 Porphobilinogen + H2O <=> Hydroxymethylbilane + 4 Ammonia (R00084, EC 2.5.1.61). Catalysed by hydroxymethylbilane synthase: A6048_14245.
(5) Hydroxymethylbilane => Uroporphyrinogen III. Hydroxymethylbilane <=> Uroporphyrinogen III + H2O (R03165, EC 4.2.1.75). Catalysed by uroporphyrinogen-III synthase: A6048_03940; uroporphyrinogen III methyltransferase / synthase: A6048_14240.
(6) Uroporphyrinogen III => Coproporphyrinogen III. Uroporphyrinogen III <=> Coproporphyrinogen III + 4 CO2 (R03197, EC 4.1.1.37). Catalysed by uroporphyrinogen decarboxylase: A6048_08940.
(7) Coproporphyrinogen III => Coproporphyrin III. Coproporphyrinogen III + 3 Oxygen <=> Coproporphyrin III + 3 Hydrogen peroxide (R04178, EC 1.3.3.15). Catalysed by protoporphyrinogen/coproporphyrinogen III oxidase: A6048_08935.
(8) Coproporphyrin III => Fe-coproporphyrin III. Fe-coproporphyrin III + 2 H+ <=> Coproporphyrin III + Fe2+ (R11329, EC 4.99.1.9). Catalysed by protoporphyrin/coproporphyrin ferrochelatase: A6048_08325.
(9) Fe-coproporphyrin III => Heme. Fe-coproporphyrin III + 2 Hydrogen peroxide <=> Heme + 2 CO2 + 4 H2O (R11522, EC 1.3.98.5). Catalysed by hydrogen peroxide-dependent heme synthase: A6048_08930.

[Reaction sequence 3]
(1) L-Glutamyl-tRNA(Glu) => (S)-4-Amino-5-oxopentanoate. Reaction R04109 (A6048_14250), as in step 1 of reaction sequence 2.
(2) (S)-4-Amino-5-oxopentanoate => 5-Aminolevulinate. Reaction R02272 (A6048_14210), as in step 2 of reaction sequence 2.
(3) 5-Aminolevulinate => Porphobilinogen. Reaction R00036 (A6048_14235), as in step 3 of reaction sequence 2.
(4) Porphobilinogen => Hydroxymethylbilane. Reaction R00084 (A6048_14245), as in step 4 of reaction sequence 2.
(5) Hydroxymethylbilane => Uroporphyrinogen III. Reaction R03165 (A6048_03940, A6048_14240), as in step 5 of reaction sequence 2.
(6) Uroporphyrinogen III => Precorrin 2. 2 S-Adenosyl-L-methionine + Uroporphyrinogen III <=> 2 S-Adenosyl-L-homocysteine + Precorrin 2 (R03194, EC 2.1.1.107). Catalysed by uroporphyrin-III C-methyltransferase / precorrin-2 dehydrogenase / sirohydrochlorin ferrochelatase: A6048_00655, A6048_09225; uroporphyrinogen III methyltransferase / synthase: A6048_14240.
(7) Precorrin 2 => Sirohydrochlorin. Precorrin 2 + NAD+ <=> Sirohydrochlorin + NADH + H+ (R03947, EC 1.3.1.76). Catalysed by uroporphyrin-III C-methyltransferase / precorrin-2 dehydrogenase / sirohydrochlorin ferrochelatase: A6048_00655, A6048_09225.
(8) Sirohydrochlorin => Siroheme. Siroheme + 2 H+ <=> Fe2+ + Sirohydrochlorin (R02864, EC 4.99.1.4). Catalysed by uroporphyrin-III C-methyltransferase / precorrin-2 dehydrogenase / sirohydrochlorin ferrochelatase: A6048_00655, A6048_09225.

[Reaction sequence 4]
(1) Uroporphyrinogen III => Precorrin 2. Reaction R03194 (A6048_00655, A6048_09225, A6048_14240), as in step 6 of reaction sequence 3.
(2) Precorrin 2 => Precorrin 3A. S-Adenosyl-L-methionine + Precorrin 2 <=> S-Adenosyl-L-homocysteine + Precorrin 3A + H+ (R03948, EC 2.1.1.130). Catalysed by precorrin-2 C20-methyltransferase / precorrin-3B C17-methyltransferase: A6048_01045.
(3) Precorrin 3A => Precorrin 3B. Precorrin 3A + Oxygen + NADH + H+ <=> Precorrin 3B + NAD+ + H2O (R05217, EC 1.14.13.83). Catalysed by precorrin-3B synthase: A6048_01055, A6048_08075.
(4) Precorrin 3B => Precorrin 4. S-Adenosyl-L-methionine + Precorrin 3B <=> S-Adenosyl-L-homocysteine + Precorrin 4 (R05180, EC 2.1.1.131). Catalysed by precorrin-2 C20-methyltransferase / precorrin-3B C17-methyltransferase: A6048_01045.
(5) Precorrin 4 => Precorrin 5. S-Adenosyl-L-methionine + Precorrin 4 <=> S-Adenosyl-L-homocysteine + Precorrin 5 (R05181, EC 2.1.1.133). Catalysed by precorrin-4/cobalt-precorrin-4 C11-methyltransferase: A6048_00870.
(6) Precorrin 5 => Precorrin 6X. Precorrin 6X + Acetate + S-Adenosyl-L-homocysteine <=> Precorrin 5 + S-Adenosyl-L-methionine + H2O (R05219, EC 2.1.1.152). Catalysed by precorrin-6A synthase: A6048_01070.
(7) Precorrin 6X => Precorrin 6Y. Precorrin 6Y + NADP+ <=> Precorrin 6X + NADPH + H+ (R05150, EC 1.3.1.54). Catalysed by precorrin-6A/cobalt-precorrin-6A reductase: A6048_00845.
(8) Precorrin 6Y => Precorrin 8X. 2 S-Adenosyl-L-methionine + Precorrin 6Y <=> 2 S-Adenosyl-L-homocysteine + Precorrin 8X + CO2 (R05149, EC 2.1.1.132). Catalysed by precorrin-6B C5,15-methyltransferase / cobalt-precorrin-6B C5,C15-methyltransferase: A6048_00865.
(9) Precorrin 8X <=> Hydrogenobyrinate (R05177, EC 5.4.99.61). Catalysed by precorrin-8X/cobalt-precorrin-8 methylmutase: cobH (A6048_01050).
(10) Hydrogenobyrinate => Hydrogenobyrinate a,c diamide. Hydrogenobyrinate + 2 L-Glutamine + 2 ATP + 2 H2O <=> Hydrogenobyrinate a,c diamide + 2 Orthophosphate + 2 L-Glutamate + 2 ADP (R05224, EC 6.3.5.9). Catalysed by cobyrinic acid a,c-diamide synthase: A6048_00850.
(11) Hydrogenobyrinate a,c diamide => Cob(II)yrinate a,c diamide. Hydrogenobyrinate a,c diamide + Cobalt ion + ATP + H2O <=> Cob(II)yrinate a,c diamide + Orthophosphate + ADP + H+ (R05227, EC 6.6.1.2). Catalysed by cobaltochelatase CobN: cobN (A6048_01065).

[Reaction sequence 5 (genes listed for only part of it)]
(1) L-Glutamate => L-Glutamyl-tRNA(Glu). tRNA(Glu) + L-Glutamate + ATP <=> L-Glutamyl-tRNA(Glu) + Diphosphate + AMP (R05578, EC 6.1.1.17). Catalysed by glutamyl-tRNA synthetase: A6048_01825, A6048_09600.
(2) L-Glutamyl-tRNA(Glu) => (S)-4-Amino-5-oxopentanoate. Reaction R04109 (A6048_14250), as in step 1 of reaction sequence 2.
(3) (S)-4-Amino-5-oxopentanoate => 5-Aminolevulinate. Reaction R02272 (A6048_14210), as in step 2 of reaction sequence 2.
(4) 5-Aminolevulinate => Porphobilinogen. Reaction R00036 (A6048_14235), as in step 3 of reaction sequence 2.
(5) Porphobilinogen => Hydroxymethylbilane. Reaction R00084 (A6048_14245), as in step 4 of reaction sequence 2.
(6) Hydroxymethylbilane => Uroporphyrinogen III. Reaction R03165 (A6048_03940, A6048_14240), as in step 5 of reaction sequence 2.
(7) Uroporphyrinogen III => Coproporphyrinogen III. Reaction R03197 (A6048_08940), as in step 6 of reaction sequence 2.
(8) Coproporphyrinogen III => Protoporphyrinogen IX. Reaction R03220 or R06895. No gene is listed for this step.
(9) Protoporphyrinogen IX => Protoporphyrin. Protoporphyrinogen IX + 3 Oxygen <=> Protoporphyrin + 3 Hydrogen peroxide (R03222, EC 1.3.3.4). Catalysed by protoporphyrinogen/coproporphyrinogen III oxidase: A6048_08935.
(10) Protoporphyrin => Heme. Protoporphyrin + Fe2+ <=> Heme + 2 H+ (R00310, EC 4.98.1.1). Catalysed by protoporphyrin/coproporphyrin ferrochelatase: A6048_08325.

[Further reactions]
Cobalt-sirohydrochlorin => Cobalt-factor III. Cobalt-sirohydrochlorin + S-Adenosyl-L-methionine <=> Cobalt-factor III + S-Adenosyl-L-homocysteine (R05808, EC 2.1.1.151). Catalysed by precorrin-2 C20-methyltransferase / precorrin-3B C17-methyltransferase: A6048_01045.
Cobalt-precorrin 4 => Cobalt-precorrin 5A. Cobalt-precorrin 4 + S-Adenosyl-L-methionine <=> Cobalt-precorrin 5A + S-Adenosyl-L-homocysteine (R05810, EC 2.1.1.271). Catalysed by precorrin-4/cobalt-precorrin-4 C11-methyltransferase: A6048_00870.
Cobalt-precorrin 6 => Cobalt-dihydro-precorrin 6. Cobalt-precorrin 6 + NADH + H+ <=> Cobalt-dihydro-precorrin 6 + NAD+ (R05812, EC 1.3.1.106). Catalysed by precorrin-6A/cobalt-precorrin-6A reductase: A6048_00845.
Cobalt-dihydro-precorrin 6 => Cobalt-precorrin 7. Cobalt-dihydro-precorrin 6 + S-Adenosyl-L-methionine <=> Cobalt-precorrin 7 + S-Adenosyl-L-homocysteine + CO2 (R07774, EC 2.1.1.196). Catalysed by precorrin-6B C5,15-methyltransferase / cobalt-precorrin-6B C5,C15-methyltransferase: A6048_00865.
Cobalt-precorrin 7 => Cobalt-precorrin 8. Cobalt-precorrin 7 + S-Adenosyl-L-methionine <=> Cobalt-precorrin 8 + S-Adenosyl-L-homocysteine (R07775, EC 2.1.1.289). Catalysed by precorrin-6B C5,15-methyltransferase / cobalt-precorrin-6B C5,C15-methyltransferase: A6048_00865.
Cobalt-precorrin 8 <=> Cobyrinate (R05814, EC 5.4.99.60). Catalysed by precorrin-8X/cobalt-precorrin-8 methylmutase: cobH.
Cobyrinate => Cob(II)yrinate a,c diamide. Cobyrinate + 2 L-Glutamine + 2 ATP + 2 H2O <=> Cob(II)yrinate a,c diamide + 2 L-Glutamate + 2 ADP + 2 Orthophosphate (R05815, EC 6.3.5.11). Catalysed by cobyrinic acid a,c-diamide synthase: A6048_00850.
Cob(I)yrinate a,c diamide => Adenosyl cobyrinate a,c diamide. Cob(I)yrinate a,c diamide + ATP <=> Adenosyl cobyrinate a,c diamide + Triphosphate (R05220, EC 2.5.1.17). Catalysed by cob(I)alamin adenosyltransferase: A6048_03800; cob(I)alamin adenosyltransferase: A6048_00855.
Uroporphyrinogen I => Coproporphyrinogen I. Uroporphyrinogen I <=> Coproporphyrinogen I + 4 CO2 (R04972, EC 4.1.1.37). Catalysed by uroporphyrinogen decarboxylase: A6048_08940.
Protoporphyrin => Magnesium protoporphyrin. ATP + Protoporphyrin + Magnesium cation + H2O <=> ADP + Orthophosphate + Magnesium protoporphyrin + 2 H+ (R03877, EC 6.6.1.1). Catalysed by magnesium chelatase subunit D: A6048_00860; magnesium chelatase subunit I: A6048_12645.
Fe2+ => Fe3+. Oxygen + 4 Fe2+ + 4 H+ <=> 4 Fe3+ + 2 H2O (R00078, EC 1.16.3.1). Catalysed by bacterioferritin B: A6048_14425; multicopper oxidase: A6048_11180, A6048_13770.
Biliverdin => Bilirubin. Bilirubin + Oxidised coenzyme F420-(gamma-Glu)n <=> Biliverdin + Reduced coenzyme F420-(gamma-Glu)n (R12481, EC 1.3.98.-). Catalysed by F420H(2)-dependent biliverdin reductase: A6048_08090.
Heme => Heme O. Heme + H2O + trans,trans-Farnesyl diphosphate <=> Heme O + Diphosphate (R07411, EC 2.5.1.141). Catalysed by heme o synthase: A6048_08495.
Heme O => Heme A. Heme O + H2O + 2 Acceptor <=> Heme A + 2 Reduced acceptor (R07412, EC 1.17.99.9). Catalysed by heme a synthase: A6048_08480.
Heme => Biliverdin + Fe2+. Heme + 6 Reduced ferredoxin + 3 Oxygen + 6 H+ <=> Biliverdin + Fe2+ + CO + 6 Oxidized ferredoxin + 3 H2O (R11579, EC 1.14.15.20). Catalysed by heme oxygenase (biliverdin-producing, ferredoxin): A6048_03905.
Cob(I)alamin => Cobamide coenzyme. ATP + Cob(I)alamin <=> Triphosphate + Cobamide coenzyme (R01492, EC 2.5.1.17). Catalysed by cob(I)alamin adenosyltransferase: A6048_03800; cob(I)alamin adenosyltransferase: A6048_00855.
Cobinamide => Adenosyl cobinamide. ATP + Cobinamide <=> Triphosphate + Adenosyl cobinamide (R07268, EC 2.5.1.17). Catalysed by cob(I)alamin adenosyltransferase: A6048_03800; cob(I)alamin adenosyltransferase: A6048_00855.

This pathway is Porphyrin metabolism - Dietzia psychralcaliphila.
KEGG pathway dpc00860
Class: Metabolism > Metabolism of cofactors and vitamins

[Modules complete in this genome]
Cobalamin biosynthesis, cobyrinate a,c-diamide => cobalamin (M00122)
Siroheme biosynthesis, glutamyl-tRNA => siroheme (M00846)
Heme biosynthesis, bacteria, glutamyl-tRNA => coproporphyrin III => heme (M00926)
